A KEGG organism pathway
Organism: Scomber japonicus (chub mackerel) (Eukaryotes > Animals > Fishes > other Teleostei)
Projected from a reference pathway through KEGG orthologs, so not all of it need apply to this organism.

## Interactions and regulation (reference wiring, genes placed by orthology)
* csnk1e/128378208 [CSNK1E] phosphorylates per2/128360699 [PER2].
* per2/128360699 [PER2] activates the complex of csnk1e/128378208 [CSNK1E] + per2/128360699 [PER2].
* The complex of csnk1e/128378208 [CSNK1E] + per2/128360699 [PER2] changes state to the complex of csnk1e/128378208 [CSNK1E] + per2/128360699 [PER2].
* The complex of csnk1e/128378208 [CSNK1E] + per2/128360699 [PER2] changes state to the complex of csnk1e/128378208 [CSNK1E] + per2/128360699 [PER2].
* The complex of csnk1e/128378208 [CSNK1E] + per2/128360699 [PER2] inhibits the complex of 128358915 [ARNTL]/128380507 [ARNTL]/128385362 [ARNTL] + clocka/clockb.
* The complex of 128358915 [ARNTL]/128380507 [ARNTL]/128385362 [ARNTL] + clocka/clockb induces expression of per2/128360699 [PER2] and dbpb group (dbpb, dbpa, hlfa, 128381064 [HLF]).
* dbpb group induces expression of clocka/clockb and 128358915 [ARNTL]/128380507 [ARNTL]/128385362 [ARNTL].
* The complex of lsm12b + atxn2/atxn2l/128381010 [ATXN2] indirectly activates per2/128360699 [PER2].

## Genes
* clocka (128362113): circadian locomoter output cycles protein kaput [K02223; EC 2.3.1.48]
* clockb (128368896): clock circadian regulator b isoform X1 [K02223; EC 2.3.1.48]
* 128358915: basic helix-loop-helix ARNT-like protein 1 [K02296]
* 128380507: basic helix-loop-helix ARNT-like protein 1 [K02296]
* 128385362: basic helix-loop-helix ARNT-like protein 2 [K02296]
* 128360699: period circadian protein 2 [K02633]
* per2 (128369288): period circadian protein 2 [K02633]
* gsk3ba (128368261): glycogen synthase kinase-3 beta isoform X1 [K03083; EC 2.7.11.26]
* 128378208: casein kinase I isoform X1 [K08960; EC 2.7.11.1]
* csnk1e (128380996): casein kinase I [K08960; EC 2.7.11.1]
* dbpb (128365951): D site albumin promoter binding protein b [K09057]
* dbpa (128374693): D site albumin promoter binding protein a [K09057]
* hlfa (128378699): HLF transcription factor, PAR bZIP family member a [K09057]
* 128381064: hepatic leukemia factor-like isoform X1 [K09057]
* atxn2 (128365419): ataxin-2 [K23625]
* atxn2l (128378612): ataxin-2 [K23625]
* 128381010: ataxin-2 [K23625]
* lsm12b (128380892): protein LSM12 [K23643]

This pathway is Circadian rhythm - fly - Scomber japonicus (chub mackerel).
KEGG pathway sjo04711
Class: Organismal Systems > Environmental adaptation
